EMBL GEMs Xanthomonas oryzae pv oryzae PXO99A: Folate biosynthesis
Organism: Xanthomonas oryzae pv oryzae PXO99A
3 reactions and 1 gene.
The model file names no subsystems; reactions are grouped by the subsystem or pathway that their identifiers have in BiGG, VMH, KEGG or MetaCyc, so a group may be only a fragment of its pathway.

1. Dihydroneopterin aldolase
   Dihydroneopterin => Glycolaldehyde + 2 Amino 4 hydroxy 6 hydroxymethyl 7 8 dihydropteridine  (cytosol)

2. Dihydropteroate synthase
   4-Aminobenzoate + 2 Amino 4 hydroxy 6 hydroxymethyl 7 8 dihydropteridine => Dihydropteroate + H2O  (cytosol)
   Genes: WP_027703574.1

3. PABB, EC 2.6.1.85
   Chorismate + Ammonium => 4-amino-4-deoxychorismate + H2O  (cytosol)